Organism: Capsicum annuum
Source: MapMan bin assignment (PLAZA 5.0)

Genes assigned to this bin (14):
CAN.G170.12, CAN.G129.8, CAN.G1001.35, CAN.G12.5, CAN.G1183.5, CAN.G1693.4, CAN.G1897.2, CAN.G579.7, CAN.G63.17, CAN.G8.20, CAN.G648.6, CAN.G316.10, CAN.G1478.11, CAN.G1185.6

MapMan bin: Photosynthesis > photophosphorylation > ATP synthase complex > peripheral CF1 subcomplex > subunit epsilon
Identifier: 1.1.9.2.5
Parent bin: Photosynthesis > photophosphorylation > ATP synthase complex > peripheral CF1 subcomplex
